Tetrahydrobiopterin biosynthesis in Cettia cetti

Class: Cofactor biosynthesis. Proteins placed by automatic annotation (unreviewed entries).

Other members. Genes: Pts (CETCET_R08790, A0A7L3Q2U7)
